AREG
Organism: Homo sapiens
Modification: phosphorylation
Evidence: text mining, prediction, high-throughput screens or automatic expansion of pathway diagrams; not curated as such by hand; the effect may be indirect
Protein name: Amphiregulin

Proteins and sites reported downstream:
1. CHUK: Ser176 [REACH; PMID 26503469]; Ser180 [REACH; PMID 26503469]; Ser536 [REACH; PMID 26503469]
2. EGFR: Tyr1016 [REACH; PMID 22260327]; Tyr1069 [REACH, Sparser; PMID 18951974, 22260327, 23762360]
3. NFKBIA: Ser32 [REACH; PMID 26503469]; Ser36 [REACH; PMID 26503469]
4. RELA: Ser180 [REACH; PMID 26503469]; Ser536 [REACH; PMID 26503469]